Protoporphyrin-IX biosynthesis in Nesterenkonia sandarakina

Class: Porphyrin-containing compound metabolism. Proteins placed by automatic annotation (unreviewed entries).

Sub-pathway: 5-aminolevulinate from L-glutamyl-tRNA(Glu)
Step 1 of 2: glutamyl-tRNA reductase (EC 1.2.1.70). Genes: hemA (AVL63_01190, A0A0W8IFK4)
  (S)-4-amino-5-oxopentanoate + tRNA(Glu) + NADP(+) = L-glutamyl-tRNA(Glu) + NADPH + H(+) [RHEA:12344]
Step 2 of 2: glutamate-1-semialdehyde 2,1-aminomutase (EC 5.4.3.8). Genes: hemL (AVL63_01235, A0A0W8IFJ3)
  (S)-4-amino-5-oxopentanoate = 5-aminolevulinate [RHEA:14265]

Sub-pathway: coproporphyrinogen-III from 5-aminolevulinate
Step 3 of 4: uroporphyrinogen-III synthase (EC 4.2.1.75). Genes: AVL63_01225 (A0A0W8IFS4)
  hydroxymethylbilane = uroporphyrinogen III + H2O [RHEA:18965]
Step 4 of 4: uroporphyrinogen decarboxylase (EC 4.1.1.37). Genes: hemE (AVL63_01195, A0A0W8IGM0)
  uroporphyrinogen III + 4 H(+) = coproporphyrinogen III + 4 CO2 [RHEA:19865]
